FASTKD2: predicted functional interactions
Reactome functional interaction network. Organism: Homo sapiens.

FASTKD2 has a predicted functional interaction (classifier score) with ERAL1 (0.89), FASTKD1 (0.92), FASTKD3 (0.98), FASTKD5 (0.98), HINT2 (0.89), MRPL3 (0.89), MRPL44 (0.90), MRPS10 (0.89), MRPS16 (0.90), MRPS22 (0.92), MRPS23 (0.91), MRPS34 (0.89), MRPS35 (0.88), PNPT1 (0.90), TBRG4 (0.95), TRMT10C (0.93).